Protein homeostasis > ubiquitin-proteasome system > 26S proteasome > 20S core particle > alpha-type components > component alpha type-4
Davidia involucrata, MapMan bin assignment (PLAZA 5.0)

Identifier: 19.2.5.1.1.4
Parent bin: Protein homeostasis > ubiquitin-proteasome system > 26S proteasome > 20S core particle > alpha-type components

Genes assigned to this bin (2):
- Dinv40110
- Dinv33649
